Organism: Emcibacter nanhaiensis. Proteins placed by automatic annotation (unreviewed entries).

Sub-pathway: CDP-diacylglycerol from sn-glycerol 3-phosphate
Step 3 of 3: phosphatidate cytidylyltransferase (EC 2.7.7.41). Genes: FIV46_02190 (A0A501PQV2)
  a 1,2-diacyl-sn-glycero-3-phosphate + CTP + H(+) = a CDP-1,2-diacyl-sn-glycerol + diphosphate [RHEA:16229]

Pathway: CDP-diacylglycerol biosynthesis (phospholipid metabolism) in Emcibacter nanhaiensis.
